Fructose and mannose metabolism in Mycobacterium celatum
Subsystem of 28045.6 (emmamglass/ProbioticsAndWomensHealth), a genome-scale metabolic model of Mycobacterium celatum. It holds 16 reactions and 23 genes.
The model file names no subsystems; reactions are grouped by the subsystem or pathway that their identifiers have in BiGG, VMH, KEGG or MetaCyc, so a group may be only a fragment of its pathway.
Identifiers like marf:CJ739_2575 are KEGG genes, often of other species, which seem to stand in for this genome's matching genes.

- Levan + H2O ⇌ D-Fructose in the cytosol. beta-D-Fructan fructohydrolase (EC 3.2.1.80), encoded by marf:CJ739_2575.
- D-Mannitol + NAD ⇌ NADH + H+ + D-Fructose in the cytosol. D-Mannitol:NAD+ 2-oxidoreductase (EC 1.1.1.11, 1.1.1.124, 1.1.1.138), encoded by mnv:MNVI_08160 or mpa:MAP_0877c.
- ATP + D-Fructose ⇌ ADP + H+ + 6-O-phosphonato-beta-D-fructofuranose in the cytosol. ATP:D-fructose 6-phosphotransferase (EC 2.7.1.1, 2.7.1.4), encoded by mhad:B586_06190 or micg:GJV80_01630.
- D-mannose-6-phosphate ⇌ 6-O-phosphonato-beta-D-fructofuranose in the cytosol. D-mannose-6-phosphate aldose-ketose-isomerase (EC 5.3.1.8), encoded by plab:C6361_13805 or mxe:MYXE_37030.
- PPi + 6-O-phosphonato-beta-D-fructofuranose ⇌ Phosphate + H+ + 1,6-di-O-phosphonato-beta-D-fructofuranose in the cytosol. Diphosphate:Beta-D-Fructose-6-Phosphate 1-Phosphotransferase (EC 2.7.1.90), encoded by mxe:MYXE_34240.
- NAD + Sorbitol ⇌ NADH + H+ + D-Fructose in the cytosol. D-Glucitol:NAD+ 2-oxidoreductase (EC 1.1.1.124, 1.1.1.138, 1.1.1.14), encoded by bcoh:BC6307_19015.
- D-Mannose1-phosphate ⇌ D-mannose-6-phosphate in the cytosol. D-Mannose 6-phosphate 1,6-phosphomutase (EC 5.4.2.8), encoded by mhad:B586_17765 or mnv:MNVI_28220.
- beta-D-Mannose + Protein N-pros-phosphohistidine ⇌ Protein histidine + D-mannose-6-phosphate in the cytosol. Protein-N(pai)-phosphohistidine:sugar N(pai)-phosphotransferase (EC 2.7.1.69), encoded by lzh:D1B17_12095.
- L-Fuculose1-phosphate ⇌ L-Lactaldehyde + Glycerone-phosphate in the cytosol. L-Fuculose-1-Phosphate Lactaldehyde-Lyase (EC 4.1.2.17), encoded by mnv:MNVI_25770 or mxe:MYXE_29730.
- D-fructose-1-phosphate ⇌ Glycerone-phosphate + D-Glyceraldehyde in the cytosol. D-Fructose 1-phosphate D-glyceraldehyde-3-phosphate-lyase (EC 4.1.2.13), encoded by mxe:MYXE_07230 or mnv:MNVI_21420.
- L-Rhamnonate → 2-Dehydro-3-deoxy-L-rhamnonate + H2O in the cytosol. L-Rhamnonate hydro-lyase (EC 4.2.1.90), encoded by bac:BamMC406_6282.
- GTP + D-Mannose1-phosphate → PPi + GDP-mannose in the cytosol. Mannose-1-Phosphate Guanylyltransferase (EC 2.7.7.13), encoded by cgt:cgR_2694 or mxe:MYXE_37120.
- GDP-mannose → GDP-4-dehydro-D-rhamnose + H2O in the cytosol. GDP-D-mannose 4,6-dehydratase (EC 4.2.1.47), encoded by mmal:CKJ54_14205.
- NADPH + H+ + GDP-4-dehydro-D-rhamnose ⇌ GDP-L-fucose + NADP in the cytosol. GDP-L-fucose synthase (EC 1.1.1.271), encoded by mkn:MKAN_23855.
- Sorbitol + FAD ⇌ L-Sorbose + FADH2 in the cytosol. D-Sorbitol:(acceptor) 1-oxidoreductase (EC 1.1.99.21), encoded by pbk:Back11_55830.
- D-Allose 6-phosphate ⇌ Allulose 6-phosphate in the cytosol. D-Allose-6-Phosphate Aldose-Ketose-Isomerase (EC 5.3.1.-), encoded by mhad:B586_08800.